Organism: Zymobacter palmae IAM14233, genome GCF_003610015.1 (Gammaproteobacteria); 1 of 6 orthologous groups of one pathway present.

- ChiW, Type X secretion system holin-like component ChiW (COG6077): ZBT109_RS05860 (WP_051523721.1, 117 aa)
Not found in this genome: ChiX (COG6078), ChiY (COG6079), ChiZ (COG6080), LydA (COG6081), ZliS (COG3926)

Pathway or system: Type X secretion system.
